Phosphonate and phosphinate metabolism in Schizosaccharomyces pombe
Subsystem of ecModel_batch_improved (Yeast-Species-GEMs, ec_Schizosaccharomyces_pombe_GEM), a genome-scale metabolic model of Schizosaccharomyces pombe. It holds 18 reactions and 3 genes.

1. ethanolaminephosphotransferase (1-16:0, 2-16:1), ER membrane (r_2520), EC 2.7.8.1, 2.7.8.2
   diglyceride (1-16:0, 2-16:1) + CDP-ethanolamine → H+ + CMP + phosphatidylethanolamine (1-16:0, 2-16:1)  (endoplasmic reticulum membrane)
   Genes: YF3A_SCHPO

2. ethanolaminephosphotransferase (1-16:1, 2-16:1), ER membrane (r_2521), EC 2.7.8.1, 2.7.8.2
   diglyceride (1-16:1, 2-16:1) + CDP-ethanolamine → H+ + CMP + phosphatidylethanolamine (1-16:1, 2-16:1)  (endoplasmic reticulum membrane)
   Genes: YF3A_SCHPO

3. ethanolaminephosphotransferase (1-18:0, 2-16:1), ER membrane (r_2522), EC 2.7.8.1, 2.7.8.2
   diglyceride (1-18:0, 2-16:1) + CDP-ethanolamine → H+ + CMP + phosphatidylethanolamine (1-18:0, 2-16:1)  (endoplasmic reticulum membrane)
   Genes: YF3A_SCHPO

4. ethanolaminephosphotransferase (1-18:1, 2-16:1), ER membrane (r_2523), EC 2.7.8.1, 2.7.8.2
   diglyceride (1-18:1, 2-16:1) + CDP-ethanolamine → H+ + CMP + phosphatidylethanolamine (1-18:1, 2-16:1)  (endoplasmic reticulum membrane)
   Genes: YF3A_SCHPO

5. ethanolaminephosphotransferase (1-16:0, 2-18:1), ER membrane (r_2524), EC 2.7.8.1, 2.7.8.2
   diglyceride (1-16:0, 2-18:1) + CDP-ethanolamine → H+ + CMP + phosphatidylethanolamine (1-16:0, 2-18:1)  (endoplasmic reticulum membrane)
   Genes: YF3A_SCHPO

6. ethanolaminephosphotransferase (1-16:1, 2-18:1), ER membrane (r_2525), EC 2.7.8.1, 2.7.8.2
   diglyceride (1-16:1, 2-18:1) + CDP-ethanolamine → H+ + CMP + phosphatidylethanolamine (1-16:1, 2-18:1)  (endoplasmic reticulum membrane)
   Genes: YF3A_SCHPO

7. ethanolaminephosphotransferase (1-18:0, 2-18:1), ER membrane (r_2526), EC 2.7.8.1, 2.7.8.2
   diglyceride (1-18:0, 2-18:1) + CDP-ethanolamine → H+ + CMP + phosphatidylethanolamine (1-18:0, 2-18:1)  (endoplasmic reticulum membrane)
   Genes: YF3A_SCHPO

8. ethanolaminephosphotransferase (1-18:1, 2-18:1), ER membrane (r_2527), EC 2.7.8.1, 2.7.8.2
   diglyceride (1-18:1, 2-18:1) + CDP-ethanolamine → H+ + CMP + phosphatidylethanolamine (1-18:1, 2-18:1)  (endoplasmic reticulum membrane)
   Genes: YF3A_SCHPO

9. cholinephosphotransferase (1-16:0, 2-16:1), ER membrane (r_2528), EC 2.7.8.1, 2.7.8.2
   diglyceride (1-16:0, 2-16:1) + CDP-choline → H+ + CMP + phosphatidylcholine (1-16:0, 2-16:1)  (endoplasmic reticulum membrane)
   Genes: YF3A_SCHPO

10. cholinephosphotransferase (1-16:1, 2-16:1), ER membrane (r_2529), EC 2.7.8.1, 2.7.8.2
   diglyceride (1-16:1, 2-16:1) + CDP-choline → H+ + CMP + phosphatidylcholine (1-16:1, 2-16:1)  (endoplasmic reticulum membrane)
   Genes: YF3A_SCHPO

11. cholinephosphotransferase (1-18:0, 2-16:1), ER membrane (r_2530), EC 2.7.8.1, 2.7.8.2
   diglyceride (1-18:0, 2-16:1) + CDP-choline → H+ + CMP + phosphatidylcholine (1-18:0, 2-16:1)  (endoplasmic reticulum membrane)
   Genes: YF3A_SCHPO

12. cholinephosphotransferase (1-18:1, 2-16:1), ER membrane (r_2531), EC 2.7.8.1, 2.7.8.2
   diglyceride (1-18:1, 2-16:1) + CDP-choline → H+ + CMP + phosphatidylcholine (1-18:1, 2-16:1)  (endoplasmic reticulum membrane)
   Genes: YF3A_SCHPO

13. cholinephosphotransferase (1-16:0, 2-18:1), ER membrane (r_2532), EC 2.7.8.1, 2.7.8.2
   diglyceride (1-16:0, 2-18:1) + CDP-choline → H+ + CMP + phosphatidylcholine (1-16:0, 2-18:1)  (endoplasmic reticulum membrane)
   Genes: YF3A_SCHPO

14. cholinephosphotransferase (1-16:1, 2-18:1), ER membrane (r_2533), EC 2.7.8.1, 2.7.8.2
   diglyceride (1-16:1, 2-18:1) + CDP-choline → H+ + CMP + phosphatidylcholine (1-16:1, 2-18:1)  (endoplasmic reticulum membrane)
   Genes: YF3A_SCHPO

15. cholinephosphotransferase (1-18:0, 2-18:1), ER membrane (r_2534), EC 2.7.8.1, 2.7.8.2
   diglyceride (1-18:0, 2-18:1) + CDP-choline → H+ + CMP + phosphatidylcholine (1-18:0, 2-18:1)  (endoplasmic reticulum membrane)
   Genes: YF3A_SCHPO

16. cholinephosphotransferase (1-18:1, 2-18:1), ER membrane (r_2535), EC 2.7.8.1, 2.7.8.2
   diglyceride (1-18:1, 2-18:1) + CDP-choline → H+ + CMP + phosphatidylcholine (1-18:1, 2-18:1)  (endoplasmic reticulum membrane)
   Genes: YF3A_SCHPO

17. choline phosphate cytididyltransferase (No1) (r_0274No1)
   choline phosphate + CTP + H+ + 8.3417e-06 prot_O74975 → CDP-choline + diphosphate  (cytoplasm)
   Genes: PCY1_SCHPO

18. phosphoethanolamine cytidyltransferase (No1) (r_0885No1)
   CTP + H+ + O-phosphoethanolamine + 0.00024155 prot_Q9UTI6 → CDP-ethanolamine + diphosphate  (cytoplasm)
   Genes: ECT1_SCHPO